Glycogen biosynthesis in Anseongella ginsenosidimutans

Class: Glycan biosynthesis. Proteins placed by automatic annotation (unreviewed entries).

Other members. Genes: glgB (EDD80_10451, A0A4R3KRQ3)
